Organism: Humibacillus xanthopallidus. Proteins placed by automatic annotation (unreviewed entries).

Sub-pathway: pyridoxal 5'-phosphate from pyridoxine 5'-phosphate
Step 1 of 1: pyridoxal 5'-phosphate synthase (EC 1.4.3.5). Genes: pdxH (FBY41_0640, A0A543I0Z7)
  pyridoxine 5'-phosphate + O2 = pyridoxal 5'-phosphate + H2O2 [RHEA:15149]
  pyridoxamine 5'-phosphate + O2 + H2O = pyridoxal 5'-phosphate + H2O2 + NH4(+) [RHEA:15817]

Pathway: pyridoxal 5'-phosphate salvage (cofactor metabolism) in Humibacillus xanthopallidus.
